Purine metabolism - Geobacillus subterraneus
KEGG pathway gsr00230
Organism: Geobacillus subterraneus (Prokaryotes > Bacteria > Bacilli > Geobacillus)
Genes are placed on KEGG's reference pathway by orthology. The organism may not use every step.
Class: Metabolism > Nucleotide metabolism

## De novo purine biosynthesis, PRPP + glutamine => IMP (module M00048, complete in this genome)
(1) 5-Phospho-alpha-D-ribose 1-diphosphate + L-Glutamine => 5-Phosphoribosylamine. 5-Phosphoribosylamine + Diphosphate + L-Glutamate <=> L-Glutamine + 5-Phospho-alpha-D-ribose 1-diphosphate + H2O (R01072, EC 2.4.2.14). Catalysed by amidophosphoribosyltransferase: GS3922_14285.
(2) 5-Phosphoribosylamine => 5'-Phosphoribosylglycinamide. ATP + 5-Phosphoribosylamine + Glycine <=> ADP + Orthophosphate + 5'-Phosphoribosylglycinamide (R04144, EC 6.3.4.13). Catalysed by phosphoribosylamine---glycine ligase: GS3922_14265.
(3) 5'-Phosphoribosylglycinamide => 5'-Phosphoribosyl-N-formylglycinamide. 10-Formyltetrahydrofolate + 5'-Phosphoribosylglycinamide <=> Tetrahydrofolate + 5'-Phosphoribosyl-N-formylglycinamide (R04325, EC 2.1.2.2). Catalysed by phosphoribosylglycinamide formyltransferase 1: GS3922_14275.
(4) 5'-Phosphoribosyl-N-formylglycinamide => 2-(Formamido)-N1-(5'-phosphoribosyl)acetamidine. ATP + 5'-Phosphoribosyl-N-formylglycinamide + L-Glutamine + H2O <=> ADP + Orthophosphate + 2-(Formamido)-N1-(5'-phosphoribosyl)acetamidine + L-Glutamate (R04463, EC 6.3.5.3). Catalysed by phosphoribosylformylglycinamidine synthase subunit PurS: GS3922_14300; phosphoribosylformylglycinamidine synthase subunit PurQ / glutaminase: GS3922_14295; phosphoribosylformylglycinamidine synthase subunit PurL: GS3922_14290.
(5) 2-(Formamido)-N1-(5'-phosphoribosyl)acetamidine => Aminoimidazole ribotide. ATP + 2-(Formamido)-N1-(5'-phosphoribosyl)acetamidine <=> ADP + Orthophosphate + Aminoimidazole ribotide (R04208, EC 6.3.3.1). Catalysed by phosphoribosylformylglycinamidine cyclo-ligase: GS3922_14280.
(6) Aminoimidazole ribotide => 5-Carboxyamino-1-(5-phospho-D-ribosyl)imidazole. ATP + Aminoimidazole ribotide + HCO3- <=> ADP + Orthophosphate + 5-Carboxyamino-1-(5-phospho-D-ribosyl)imidazole (R07404, EC 6.3.4.18). Catalysed by 5-(carboxyamino)imidazole ribonucleotide synthase: GS3922_14315.
(7) 5-Carboxyamino-1-(5-phospho-D-ribosyl)imidazole <=> 1-(5-Phospho-D-ribosyl)-5-amino-4-imidazolecarboxylate (R07405, EC 5.4.99.18). Catalysed by 5-(carboxyamino)imidazole ribonucleotide mutase: GS3922_14320.
(8) 1-(5-Phospho-D-ribosyl)-5-amino-4-imidazolecarboxylate <=> 1-(5'-Phosphoribosyl)-5-amino-4-(N-succinocarboxamide)-imidazole. ATP + 1-(5-Phospho-D-ribosyl)-5-amino-4-imidazolecarboxylate + L-Aspartate <=> ADP + Orthophosphate + 1-(5'-Phosphoribosyl)-5-amino-4-(N-succinocarboxamide)-imidazole (R04591, EC 6.3.2.6). Catalysed by phosphoribosylaminoimidazole-succinocarboxamide synthase: GS3922_14305.
(9) 1-(5'-Phosphoribosyl)-5-amino-4-(N-succinocarboxamide)-imidazole <=> 1-(5'-Phosphoribosyl)-5-amino-4-imidazolecarboxamide. 1-(5'-Phosphoribosyl)-5-amino-4-(N-succinocarboxamide)-imidazole <=> Fumarate + 1-(5'-Phosphoribosyl)-5-amino-4-imidazolecarboxamide (R04559, EC 4.3.2.2). Catalysed by adenylosuccinate lyase: GS3922_14310.
(10) 1-(5'-Phosphoribosyl)-5-amino-4-imidazolecarboxamide => 1-(5'-Phosphoribosyl)-5-formamido-4-imidazolecarboxamide. 10-Formyltetrahydrofolate + 1-(5'-Phosphoribosyl)-5-amino-4-imidazolecarboxamide <=> Tetrahydrofolate + 1-(5'-Phosphoribosyl)-5-formamido-4-imidazolecarboxamide (R04560, EC 2.1.2.3). Catalysed by phosphoribosylaminoimidazolecarboxamide formyltransferase / IMP cyclohydrolase: purH (GS3922_14270).
(11) 1-(5'-Phosphoribosyl)-5-formamido-4-imidazolecarboxamide <=> IMP. IMP + H2O <=> 1-(5'-Phosphoribosyl)-5-formamido-4-imidazolecarboxamide (R01127, EC 3.5.4.10). Catalysed by phosphoribosylaminoimidazolecarboxamide formyltransferase / IMP cyclohydrolase: purH.

## Guanine ribonucleotide biosynthesis, IMP => GDP,GTP (module M00050, complete in this genome)
(1) IMP => Xanthosine 5'-phosphate. IMP + NAD+ + H2O <=> Xanthosine 5'-phosphate + NADH + H+ (R01130, EC 1.1.1.205). Catalysed by IMP dehydrogenase: GS3922_15695.
(2) Xanthosine 5'-phosphate => GMP. ATP + Xanthosine 5'-phosphate + Ammonia <=> AMP + Diphosphate + GMP (R01230, EC 6.3.5.2). Catalysed by GMP synthase (glutamine-hydrolysing): GS3922_14355. Alternatively: ATP + Xanthosine 5'-phosphate + L-Glutamine + H2O <=> AMP + Diphosphate + GMP + L-Glutamate (R01231, EC 6.3.5.2). Catalysed by GMP synthase (glutamine-hydrolysing): GS3922_14355.
(3) GMP <=> GDP. ATP + GMP <=> ADP + GDP (R00332, EC 2.7.4.8). Catalysed by guanylate kinase: GS3922_10695.
(4) GDP <=> GTP. ATP + GDP <=> ADP + GTP (R00330, EC 2.7.4.6). Catalysed by nucleoside-diphosphate kinase: GS3922_05000.

## Adenine ribonucleotide biosynthesis, IMP => ADP,ATP (module M00049, complete in this genome)
(1) IMP => N6-(1,2-Dicarboxyethyl)-AMP. GTP + IMP + L-Aspartate <=> GDP + Orthophosphate + N6-(1,2-Dicarboxyethyl)-AMP (R01135, EC 6.3.4.4). Catalysed by adenylosuccinate synthase: GS3922_15880.
(2) N6-(1,2-Dicarboxyethyl)-AMP => AMP. N6-(1,2-Dicarboxyethyl)-AMP <=> Fumarate + AMP (R01083, EC 4.3.2.2). Catalysed by adenylosuccinate lyase: GS3922_14310.
(3) AMP <=> ADP. ATP + AMP <=> 2 ADP (R00127, EC 2.7.4.3). Catalysed by adenylate kinase: GS3922_14990.
(4) ADP <=> ATP. ATP + NDP <=> ADP + Nucleoside triphosphate (R00331, EC 2.7.4.6). Catalysed by nucleoside-diphosphate kinase: GS3922_05000.

## Deoxyribonucleotide biosynthesis, ADP/GDP/CDP/UDP => dATP/dGTP/dCTP/dUTP (module M00053, complete in this genome)
(1) ADP => dADP. dADP + Thioredoxin disulfide + H2O <=> Thioredoxin + ADP (R02017, EC 1.17.4.1). Catalysed by ribonucleoside-diphosphate reductase alpha chain: GS3922_04055, GS3922_11855; ribonucleoside-diphosphate reductase beta chain: GS3922_02395, GS3922_11850.
(2) dADP <=> dATP. ATP + dADP <=> ADP + dATP (R01137, EC 2.7.4.6). Catalysed by nucleoside-diphosphate kinase: GS3922_05000.
(3) New starting compound: GDP => dGDP. dGDP + Thioredoxin disulfide + H2O <=> GDP + Thioredoxin (R02019, EC 1.17.4.1). Catalysed by ribonucleoside-diphosphate reductase alpha chain: GS3922_04055, GS3922_11855; ribonucleoside-diphosphate reductase beta chain: GS3922_02395, GS3922_11850.
(4) dGDP <=> dGTP. ATP + dGDP <=> ADP + dGTP (R01857, EC 2.7.4.6). Catalysed by nucleoside-diphosphate kinase: GS3922_05000.
(5) New starting compound: CDP => dCDP. dCDP + Thioredoxin disulfide + H2O <=> Thioredoxin + CDP (R02024, EC 1.17.4.1). Catalysed by ribonucleoside-diphosphate reductase alpha chain: GS3922_04055, GS3922_11855; ribonucleoside-diphosphate reductase beta chain: GS3922_02395, GS3922_11850.
(6) dCDP => dCTP. ATP + dCDP <=> ADP + dCTP (R02326, EC 2.7.4.6). Catalysed by nucleoside-diphosphate kinase: GS3922_05000.
(7) New starting compound: UDP => dUDP. dUDP + Thioredoxin disulfide + H2O <=> Thioredoxin + UDP (R02018, EC 1.17.4.1). Catalysed by ribonucleoside-diphosphate reductase alpha chain: GS3922_04055, GS3922_11855; ribonucleoside-diphosphate reductase beta chain: GS3922_02395, GS3922_11850.
(8) dUDP => dUTP. ATP + dUDP <=> ADP + dUTP (R02331, EC 2.7.4.6). Catalysed by nucleoside-diphosphate kinase: GS3922_05000.

## Adenine ribonucleotide degradation, AMP => Urate (module M00958, partly present)
(1) AMP => IMP. Reaction R00181. No gene is listed for this step.
(2) IMP => Inosine. IMP + H2O <=> Inosine + Orthophosphate (R01126, EC 3.1.3.5). Catalysed by 5'-nucleotidase: GS3922_07690.
(3) From the substrate of step 1: AMP => Adenosine. AMP + H2O <=> Adenosine + Orthophosphate (R00183, EC 3.1.3.5). Catalysed by 5'-nucleotidase: GS3922_07690.
(4) Adenosine => Inosine. Adenosine + H2O <=> Inosine + Ammonia (R01560, EC 3.5.4.4). Catalysed by purine-nucleoside/S-methyl-5'-thioadenosine phosphorylase / adenosine deaminase: GS3922_10825.
(5) Inosine <=> Hypoxanthine. Inosine + Orthophosphate <=> Hypoxanthine + alpha-D-Ribose 1-phosphate (R01863, EC 2.4.2.1). Catalysed by purine-nucleoside phosphorylase: GS3922_04505; purine-nucleoside phosphorylase: GS3922_08675; purine-nucleoside/S-methyl-5'-thioadenosine phosphorylase / adenosine deaminase: GS3922_10825.
(6) Hypoxanthine => Xanthine. Reaction R01768 or R01769. No gene is listed for this step.
(7) Xanthine => Urate. Reaction R02103 or R02107. No gene is listed for this step.

## Guanine ribonucleotide degradation, GMP => Urate (module M00959, partly present)
(1) GMP => Guanosine. GMP + H2O <=> Guanosine + Orthophosphate (R01227, EC 3.1.3.5). Catalysed by 5'-nucleotidase: GS3922_07690.
(2) Guanosine <=> Guanine. Guanosine + Orthophosphate <=> Guanine + alpha-D-Ribose 1-phosphate (R02147, EC 2.4.2.1). Catalysed by purine-nucleoside phosphorylase: GS3922_04505; purine-nucleoside phosphorylase: GS3922_08675; purine-nucleoside/S-methyl-5'-thioadenosine phosphorylase / adenosine deaminase: GS3922_10825.
(3) Guanine => Xanthine. Reaction R01676. No gene is listed for this step.
(4) Xanthine => Urate. Reaction R02103 or R02107. No gene is listed for this step.

## Further reactions
D-Ribose 5-phosphate => 5-Phospho-alpha-D-ribose 1-diphosphate. ATP + D-Ribose 5-phosphate <=> AMP + 5-Phospho-alpha-D-ribose 1-diphosphate (R01049, EC 2.7.6.1). Catalysed by ribose-phosphate pyrophosphokinase: GS3922_15485.
1-(5'-Phosphoribosyl)-5-amino-4-imidazolecarboxamide <=> 5-Amino-4-imidazolecarboxyamide. 1-(5'-Phosphoribosyl)-5-amino-4-imidazolecarboxamide + Diphosphate <=> 5-Amino-4-imidazolecarboxyamide + 5-Phospho-alpha-D-ribose 1-diphosphate (R04378, EC 2.4.2.7). Catalysed by adenine phosphoribosyltransferase: GS3922_03295.
Adenine => Hypoxanthine. Adenine + H2O <=> Hypoxanthine + Ammonia (R01244, EC 3.5.4.2). Catalysed by adenine deaminase: GS3922_06670, GS3922_14255.
Hypoxanthine => IMP. IMP + Diphosphate <=> Hypoxanthine + 5-Phospho-alpha-D-ribose 1-diphosphate (R01132, EC 2.4.2.8). Catalysed by hypoxanthine phosphoribosyltransferase: GS3922_15390.
Adenine <=> Deoxyadenosine. Deoxyadenosine + Orthophosphate <=> Adenine + 2-Deoxy-D-ribose 1-phosphate (R02557, EC 2.4.2.1). Catalysed by purine-nucleoside phosphorylase: GS3922_04505; purine-nucleoside phosphorylase: GS3922_08675.
dAMP <=> dADP. ATP + dAMP <=> ADP + dADP (R01547, EC 2.7.4.3). Catalysed by adenylate kinase: GS3922_14990.
dAMP <=> Deoxyadenosine. dAMP + H2O <=> Deoxyadenosine + Orthophosphate (R02088, EC 3.1.3.5). Catalysed by 5'-nucleotidase: GS3922_07690.
Deoxyinosine <=> Hypoxanthine. Deoxyinosine + Orthophosphate <=> Hypoxanthine + 2-Deoxy-D-ribose 1-phosphate (R02748, EC 2.4.2.1). Catalysed by purine-nucleoside phosphorylase: GS3922_04505; purine-nucleoside phosphorylase: GS3922_08675.
AMP <=> Adenine. AMP + Diphosphate <=> Adenine + 5-Phospho-alpha-D-ribose 1-diphosphate (R00190, EC 2.4.2.7). Catalysed by adenine phosphoribosyltransferase: GS3922_03295.
Adenosine <=> Adenine. Adenosine + Orthophosphate <=> Adenine + alpha-D-Ribose 1-phosphate (R01561, EC 2.4.2.1). Catalysed by purine-nucleoside phosphorylase: GS3922_04505; purine-nucleoside phosphorylase: GS3922_08675; purine-nucleoside/S-methyl-5'-thioadenosine phosphorylase / adenosine deaminase: GS3922_10825.
Xanthine => Xanthosine 5'-phosphate. Xanthosine 5'-phosphate + Diphosphate <=> Xanthine + 5-Phospho-alpha-D-ribose 1-diphosphate (R02142, EC 2.4.2.22, 2.4.2.8). Catalysed by hypoxanthine phosphoribosyltransferase: GS3922_15390; xanthine phosphoribosyltransferase: GS3922_08810.
Xanthosine 5'-phosphate => Xanthosine. Xanthosine 5'-phosphate + H2O <=> Xanthosine + Orthophosphate (R02719, EC 3.1.3.5). Catalysed by 5'-nucleotidase: GS3922_07690.
Xanthosine <=> Xanthine. Xanthosine + Orthophosphate <=> Xanthine + alpha-D-Ribose 1-phosphate (R02297, EC 2.4.2.1). Catalysed by purine-nucleoside phosphorylase: GS3922_04505; purine-nucleoside phosphorylase: GS3922_08675.
Urea => HCO3- + Ammonia. Urea + 2 H2O <=> HCO3- + 2 Ammonia (R13420, EC 3.5.1.5). Catalysed by urease subunit alpha: ureC (GS3922_06995); urease subunit beta: GS3922_06990; urease subunit gamma: GS3922_06985.
Guanine => GMP. GMP + Diphosphate <=> Guanine + 5-Phospho-alpha-D-ribose 1-diphosphate (R01229, EC 2.4.2.22, 2.4.2.8). Catalysed by hypoxanthine phosphoribosyltransferase: GS3922_15390; xanthine phosphoribosyltransferase: GS3922_08810.
dGTP => dGMP. dGTP + H2O <=> dGMP + Diphosphate (R01855, EC 3.6.1.-). Catalysed by XTP/dITP diphosphohydrolase: GS3922_02875.
dGMP <=> Deoxyguanosine. dGMP + H2O <=> Deoxyguanosine + Orthophosphate (R01968, EC 3.1.3.5). Catalysed by 5'-nucleotidase: GS3922_07690.
dGMP <=> dGDP. ATP + dGMP <=> ADP + dGDP (R02090, EC 2.7.4.8). Catalysed by guanylate kinase: GS3922_10695.
N6-Succino-2-amino-2'-deoxyadenylate => dZMP. N6-Succino-2-amino-2'-deoxyadenylate <=> dZMP + Fumarate (R12851, EC 4.3.2.2). Catalysed by adenylosuccinate lyase: GS3922_14310.
dZMP => dZDP. dZMP + ATP <=> dZDP + ADP (R12852, EC 2.7.4.8). Catalysed by guanylate kinase: GS3922_10695.
dZDP => dZTP. dZDP + ATP <=> dZTP + ADP (R12853, EC 2.7.4.6). Catalysed by nucleoside-diphosphate kinase: GS3922_05000.
Deoxyguanosine <=> Guanine. Deoxyguanosine + Orthophosphate <=> Guanine + 2-Deoxy-D-ribose 1-phosphate (R01969, EC 2.4.2.1). Catalysed by purine-nucleoside phosphorylase: GS3922_04505; purine-nucleoside phosphorylase: GS3922_08675.
GTP => Guanosine 3'-diphosphate 5'-triphosphate. ATP + GTP <=> AMP + Guanosine 3'-diphosphate 5'-triphosphate (R00429, EC 2.7.6.5). Catalysed by GTP diphosphokinase / guanosine-3',5'-bis(diphosphate) 3'-diphosphatase: GS3922_03300; GTP pyrophosphokinase: GS3922_05870.
Guanosine 3',5'-bis(diphosphate) <=> GDP. Guanosine 3',5'-bis(diphosphate) + H2O <=> GDP + Diphosphate (R00336, EC 3.1.7.2). Catalysed by GTP diphosphokinase / guanosine-3',5'-bis(diphosphate) 3'-diphosphatase: GS3922_03300.
ITP => IDP. ITP + H2O <=> IDP + Orthophosphate (R00719, EC 3.6.1.73). Catalysed by inosine/xanthosine triphosphatase: yjjX (GS3922_02150).
IDP <=> ITP. ATP + IDP <=> ADP + ITP (R00722, EC 2.7.4.6). Catalysed by nucleoside-diphosphate kinase: GS3922_05000.
ITP => IMP. ITP + H2O <=> IMP + Diphosphate (R00720, EC 3.6.1.66). Catalysed by XTP/dITP diphosphohydrolase: GS3922_02875.
ADP-ribose => D-Ribose 5-phosphate. ADP-ribose + H2O <=> AMP + D-Ribose 5-phosphate (R01054, EC 3.6.1.13, 3.6.1.-). Catalysed by ADP-ribose diphosphatase: GS3922_04470.
alpha-D-Ribose 1-phosphate <=> D-Ribose 5-phosphate (R01057, EC 5.4.2.2, 5.4.2.7). Catalysed by phosphoglucomutase: GS3922_13010; phosphopentomutase: GS3922_04500; phosphomannomutase / phosphoglucomutase: GS3922_13840.
XTP => Xanthosine 5'-phosphate. XTP + H2O <=> Xanthosine 5'-phosphate + Diphosphate (R02720, EC 3.6.1.66). Catalysed by XTP/dITP diphosphohydrolase: GS3922_02875.
dIDP <=> dITP. ATP + dIDP <=> ADP + dITP (R03530, EC 2.7.4.6). Catalysed by nucleoside-diphosphate kinase: GS3922_05000.
dITP => 2'-Deoxyinosine 5'-phosphate. dITP + H2O <=> 2'-Deoxyinosine 5'-phosphate + Diphosphate (R03531, EC 3.6.1.66). Catalysed by XTP/dITP diphosphohydrolase: GS3922_02875.
2',3'-Cyclic AMP => 3'-AMP. 2',3'-Cyclic AMP + H2O <=> 3'-AMP (R03537, EC 3.1.4.16). Catalysed by 2',3'-cyclic-nucleotide 2'-phosphodiesterase / 3'-nucleotidase: GS3922_01815; 2',3'-cyclic-nucleotide 2'-phosphodiesterase: GS3922_10025.
3'-AMP => Adenosine. 3'-AMP + H2O <=> Adenosine + Orthophosphate (R01562, EC 3.1.3.6). Catalysed by 2',3'-cyclic-nucleotide 2'-phosphodiesterase / 3'-nucleotidase: GS3922_01815.
2',3'-Cyclic GMP => Guanosine 3'-phosphate. 2',3'-Cyclic GMP + H2O <=> Guanosine 3'-phosphate (R05135, EC 3.1.4.16). Catalysed by 2',3'-cyclic-nucleotide 2'-phosphodiesterase / 3'-nucleotidase: GS3922_01815; 2',3'-cyclic-nucleotide 2'-phosphodiesterase: GS3922_10025.
Guanosine 3'-phosphate => Guanosine. Guanosine 3'-phosphate + H2O <=> Guanosine + Orthophosphate (R02148, EC 3.1.3.6). Catalysed by 2',3'-cyclic-nucleotide 2'-phosphodiesterase / 3'-nucleotidase: GS3922_01815.
Sulfate => Adenylyl sulfate. ATP + Sulfate <=> Diphosphate + Adenylyl sulfate (R00529, EC 2.7.7.4). Catalysed by sulfate adenylyltransferase: sat (GS3922_13595).
Adenylyl sulfate => 3'-Phosphoadenylyl sulfate. ATP + Adenylyl sulfate <=> ADP + 3'-Phosphoadenylyl sulfate (R00509, EC 2.7.1.25). Catalysed by adenylylsulfate kinase: GS3922_13600.

## Other genes on the map
GS3922_00025: allantoate amidohydrolase [K06016; EC 3.5.1.6, 3.5.1.87]
GS3922_01280: bifunctional metallophosphatase/5'-nucleotidase
GS3922_16885: allantoate amidohydrolase [K06016; EC 3.5.1.6, 3.5.1.87]

## Modules complete in this genome
De novo purine biosynthesis, PRPP + glutamine => IMP (M00048)
Adenine ribonucleotide biosynthesis, IMP => ADP,ATP (M00049)
Guanine ribonucleotide biosynthesis, IMP => GDP,GTP (M00050)
Deoxyribonucleotide biosynthesis, ADP/GDP/CDP/UDP => dATP/dGTP/dCTP/dUTP (M00053)
PRPP biosynthesis, ribose-5P => PRPP (M00005)
